Glycerophospholipid metabolism in Luteibacter anthropi

Class: Membrane lipid metabolism. Proteins placed by automatic annotation (unreviewed entries).

Member: glycerol-3-phosphate dehydrogenase [NAD(P)(+)] (EC 1.1.1.94); glycerol-3-phosphate dehydrogenase (NAD(+)) (EC 1.1.1.8). Genes: gpsA (HBF25_02850, A0A7X5U7M8)
  sn-glycerol 3-phosphate + NAD(+) = dihydroxyacetone phosphate + NADH + H(+) [RHEA:11092]
  sn-glycerol 3-phosphate + NADP(+) = dihydroxyacetone phosphate + NADPH + H(+) [RHEA:11096]
